superpathway of phylloquinol biosynthesis

Organism: Micromonas pusilla CCMP1545
Source: MpusillaCyc enzyme list, placed on PMN pathways by enzyme name (computationally predicted pathway/genome database)

Identifier: PWY-5863
Synonyms: superpathway of phylloquinone biosynthesis
Pathway class: Phylloquinol Biosynthesis
Sub-pathways: geranylgeranyl diphosphate biosynthesis; phytyl diphosphate biosynthesis; 2-carboxy-1,4-naphthoquinol biosynthesis; phylloquinol biosynthesis
Linked pathways: (2E,6E)-farnesyl diphosphate -> trans, trans-farnesyl diphosphate biosynthesis; chorismate -> chorismate biosynthesis I

Summary (from the reference record of this pathway):
General Background: Phylloquinone (vitamin K1, 2-methyl-3-phytyl-1,4-naphthoquinone) acts as the electron transfer cofactor A1 of photosystem I (PS I) in higher plants and cyanobacteria. In non-photosynthetic microbes the very similar compound a menaquinone plays an essential role in several anaerobic electron transport systems [PMID 8626063]. The chemical structure of menaquinone (vitamin K2) exhibits a partly unsaturated side chain consisting most often 7 prenyl units, whereas phylloquinone consists of a mostly saturated phytyl side chain of 4 units [PMID 15686525]. The biosynthesis of phylloquinone was studied in detail in the cyanobacterium Synechocystis sp. PCC 6803 and the genes encoding enzymes of this pathway were identified by comparison with genes encoding enzymes of the menaquinone biosynthetic pathway in Escherichia coli (see menaquinol-8 biosynthesis) [PMID 8626063]. With the isolation and functional confirmation of the homolog genes in Synechocystis encoding for MONOMER-13822, MONOMER-13896 [PMID 10722690], demethylphylloquinol methyltransferase [PMID 11772039], MONOMER-13897 and O-succinylbenzoate synthase, most of the enzymatic steps of the phylloquinone bisoynthesis have been determined and proven to be highly identical with those in the menaquinone biosynthesis. The biosynthesis of certain components of the multienzyme complex PS I (such as phylloquinone) in cyanobacteria and plants have been found to follow analogous routes, including corresponding enzymatic activities, reflecting the phylogenetic origin of PS I in photosynthetic microbes. About this Pathway: The enzymatic steps involved in the biosynthesis of phylloquinone in cyanobacteria and plants are almost identical to the biosynthetic route leading to the microbial complement menaquinone. The discernible step between phylloquinone and menaquinone biosynthesis is the prenylation of 1,4-dihydroxy-2-naphthoate (DHNA). The DHNA phytyltransferase catalyzes the attachment of a C-20 phytyl side chain leading to demethylphylloquinone [PMID 15686525], whereas microbial DHNA prenyltransferases attache a multiprenyl side chain, forming demethylmenaquinones. The length of the side chain varies among different species. It has been found that phylloquinone is not absolutely required for efficient electron transfer in PS I [PMID 10722690]. At least in Synechocystis sp. PCC 6803, benzoquinones such as plastoquinone-9, which usually act as secondary electron acceptors in PS II [PMID 11470786, 15681848], can efficiently replace phylloquinone in the A1-site of PS I as a one-electron cofactor. However, as shown in both Arabidopsis and Synechocystis sp. PCC 6803 mutants, the deficiency of phylloquinone causes distortions in the thylakoid structure of chloroplasts, decreases the content of PS I, and affects the functionality of PS II [PMID 15686525].

Steps:
[geranylgeranyl diphosphate biosynthesis]
1. (2E,6E)-farnesyl diphosphate + 3-methylbut-3-en-1-yl diphosphate => geranylgeranyl diphosphate + diphosphate (EC 2.5.1.29; FARNESYLTRANSTRANSFERASE-RXN)
   enzyme: geranylgeranyl diphosphate synthase, encoded by E_GW1.16.371.1, MICPUC2.EUGENE.0000010420
[phytyl diphosphate biosynthesis]
2. geranylgeranyl diphosphate + NADPH + H+ => dihydrogeranylgeranyl diphosphate + NADP+ (EC 1.3.1; RXN-7658)
   enzyme: geranylgeranyl diphosphate reductase, gene not recorded
3. dihydrogeranylgeranyl diphosphate + NADPH + H+ => tetrahydrogeranylgeranyl diphosphate + NADP+ (EC 1.3.1; RXN-7659)
   enzyme: dihydrogeranylgeranyl diphosphate reductase, gene not recorded
4. tetrahydrogeranylgeranyl diphosphate + NADPH + H+ => phytyl diphosphate + NADP+ (EC 1.3.1; RXN-7660)
   enzyme: tetrahydrogeranylgeranyl diphosphate reductase, gene not recorded
[2-carboxy-1,4-naphthoquinol biosynthesis]
5. chorismate => isochorismate (EC 5.4.4.2; ISOCHORSYN-RXN)
   no enzyme is linked to this step in the database
6. H+ + isochorismate + 2-oxoglutarate => (1R,2S,5S,6S)-2-succinyl-5-enolpyruvyl-6-hydroxycyclohex-3-ene-1-carboxylate + CO2 (EC 2.2.1.9; 2.5.1.64-RXN)
   enzyme: 2-succinyl-5-enolpyruvyl-6-hydroxy-3-cyclohexene-1-carboxylate synthase, encoded by MICPUC2.PG.C_SCAFFOLD_16000159
7. (1R,2S,5S,6S)-2-succinyl-5-enolpyruvyl-6-hydroxycyclohex-3-ene-1-carboxylate => (1R,6R)-6-hydroxy-2-succinylcyclohexa-2,4-diene-1-carboxylate + pyruvate (EC 4.2.99.20; RXN-9310)
   enzyme: (1R,6R)-2-succinyl-6-hydroxy-2,4-cyclohexadiene-1-carboxylate synthase, encoded by MICPUC2.PG.C_SCAFFOLD_16000159
8. (1R,6R)-6-hydroxy-2-succinylcyclohexa-2,4-diene-1-carboxylate => 2-succinylbenzoate + H2O (EC 4.2.1.113; O-SUCCINYLBENZOATE-COA-SYN-RXN)
   enzyme: o-succinylbenzoate synthase, encoded by MICPUC2.PG.C_SCAFFOLD_16000159
9. 2-succinylbenzoate + coenzyme A + ATP => 4-(2'-carboxyphenyl)-4-oxobutyryl-CoA + AMP + diphosphate (EC 6.2.1.26; O-SUCCINYLBENZOATE-COA-LIG-RXN)
   no enzyme is linked to this step in the database
10. H+ + 4-(2'-carboxyphenyl)-4-oxobutyryl-CoA => 1,4-dihydroxy-2-naphthoyl-CoA + H2O (EC 4.1.3.36; NAPHTHOATE-SYN-RXN)
   no enzyme is linked to this step in the database
11. 1,4-dihydroxy-2-naphthoyl-CoA + H2O => H+ + 1,4-dihydroxy-2-naphthoate + coenzyme A (EC 3.1.2.28; RXN-9311)
   enzyme: 1,4-dihydroxy-2-naphthoyl-CoA hydrolase, encoded by MICPUC2.PG.C_SCAFFOLD_16000159
[phylloquinol biosynthesis]
12. 1,4-dihydroxy-2-naphthoate + an oxidized electron carrier => 2-carboxy-1,4-naphthoquinone + a reduced two electron carrier (RXN-17066)
   no enzyme is linked to this step in the database
13. 2-carboxy-1,4-naphthoquinone + phytyl diphosphate + H+ => demethylphylloquinone + diphosphate + CO2 (EC 2.5.1.130; RXN-7568)
   enzyme: 1,4-dihydroxy-2-naphthoate phytyltransferase, encoded by MICPUC2.GW1.7.235.1
14. demethylphylloquinone + NADPH + H+ => demethylphylloquinol + NADP+ (EC 1.6.5.12; RXN-17007)
   enzyme: demethylphylloquinone dehydrogenase, encoded by MICPUC2.PG.C_60327, E_GW1.6.202.1
15. S-adenosyl-L-methionine + demethylphylloquinol => phylloquinol + S-adenosyl-L-homocysteine + H+ (EC 2.1.1.329; RXN-7569)
   enzyme: demethylphylloquinol methyltransferase, encoded by GM1.2867_G

Genes (7): E_GW1.16.371.1, MICPUC2.EUGENE.0000010420, MICPUC2.PG.C_SCAFFOLD_16000159, MICPUC2.GW1.7.235.1, MICPUC2.PG.C_60327, E_GW1.6.202.1, GM1.2867_G
